Predicted complex ANXA6-GNAT3-HRAS-INPP5A and others
Organism: Homo sapiens
Complex Portal accession: CPX-20053

Components:
1. GNAT3 (Guanine nucleotide-binding protein G(t) subunit alpha-3, UniProt A8MTJ3)
2. HRAS (GTPase HRas, UniProt P01112)
3. ANXA6 (Annexin A6, UniProt P08133)
4. RAP2B (Ras-related protein Rap-2b, UniProt P61225)
5. INPP5A (Inositol polyphosphate-5-phosphatase A, UniProt Q14642)
6. OTUD3 (OTU domain-containing protein 3, UniProt Q5T2D3)
7. PPP1R16A (Protein phosphatase 1 regulatory subunit 16A, UniProt Q96I34)

hu.MAP: huMAP3_14724.1
Evidence: machine learning method evidence used in automatic assertion (ECO:0008004)